Cell wall organisation > Casparian strip formation > SCHENGEN (SGN) signal transduction chain > respiratory burst NADPH oxidase (SGN4)
Glycine max, MapMan bin assignment (MapMan store resource 533)

Identifier: 21.10.1.5
Parent bin: Cell wall organisation > Casparian strip formation > SCHENGEN (SGN) signal transduction chain

Genes assigned to this bin (4):
- LOC100801077 (respiratory burst oxidase homolog protein A)
- LOC100775988 (respiratory burst oxidase homolog protein A)
- LOC100781551 (respiratory burst oxidase homolog protein A)
- LOC100805517 (respiratory burst oxidase homolog protein A)
